Proline degradation in Amphritea atlantica JCM 14776

Genome GCF_024347255.1 (Gammaproteobacteria); 2 of 2 orthologous groups present.

- AdhE, Succinate-semialdehyde dehydrogenase (COG1012; EC 1.2.1.16): OCU43_RS01090 (WP_091354705.1, 490 aa), OCU43_RS02070 (WP_091355283.1, 493 aa), OCU43_RS03040 (WP_091361509.1, 486 aa), OCU43_RS03965 (WP_091360064.1, 481 aa), OCU43_RS05430 (WP_091360847.1, 486 aa), OCU43_RS06820 (WP_091352643.1, 469 aa), OCU43_RS06885 (WP_091352672.1, 499 aa), OCU43_RS06970 (WP_091352711.1, 485 aa), OCU43_RS07675 (WP_091353051.1, 496 aa), OCU43_RS07740 (WP_091353083.1, 488 aa), OCU43_RS08135 (WP_091353258.1, 497 aa), OCU43_RS08320 (WP_091353336.1, 506 aa), OCU43_RS08330 (WP_091353339.1, 514 aa), OCU43_RS09285 (WP_091353811.1, 506 aa), OCU43_RS11385 (WP_091358839.1, 559 aa), OCU43_RS11710 (WP_091358679.1, 477 aa), OCU43_RS13300 (WP_091356017.1, 487 aa), OCU43_RS13310 (WP_091356020.1, 470 aa), OCU43_RS14125 (WP_091356929.1, 494 aa), OCU43_RS15310 (WP_091356403.1, 485 aa), OCU43_RS16550 (WP_091359520.1, 483 aa), OCU43_RS16935 (WP_091359334.1, 502 aa), OCU43_RS17090 (WP_139203188.1, 485 aa), OCU43_RS17125 (WP_091359242.1, 496 aa), OCU43_RS17140 (WP_091359233.1, 469 aa), OCU43_RS21640 (WP_091362135.1, 498 aa)
  (1) succinate semialdehyde + NADP(+) + H2O = succinate + NADPH + 2 H(+). (2) succinate semialdehyde + NAD(+) + H2O = succinate + NADH + 2 H(+)
- PutA, Proline dehydrogenase (COG0506; EC 1.5.5.2): OCU43_RS07495 (WP_091352954.1, 1002 aa), OCU43_RS07925 (WP_091353918.1, 1207 aa)
  L-proline + a quinone = (S)-1-pyrroline-5-carboxylate + a quinol + H(+)
